A KEGG organism pathway
Organism: Candidatus Mancarchaeum acidiphilum Mia14 (Prokaryotes > Archaea > Microcaldota > Mancarchaeum)
Derived from the reference map by orthology, which does not show that the pathway is active here.
Only part of this genome's gene assignments is listed here.

## Reactions
- UDP-glucose => UDP-6-sulfoquinovose. UDP-glucose + Sulfite <=> UDP-6-sulfoquinovose + H2O (R05775, EC 3.13.1.1). Catalysed by UDP-sulfoquinovose synthase: Mia14_0287.

Name of this pathway: Glycerolipid metabolism - Candidatus Mancarchaeum acidiphilum Mia14
KEGG pathway marh00561
Class: Metabolism > Lipid metabolism
